# Terpenoid backbone biosynthesis - Pseudomonas asgharzadehiana
KEGG pathway pasg00900
Organism: Pseudomonas asgharzadehiana (Prokaryotes > Bacteria > other Gammaproteobacteria > Pseudomonas)
Genes are placed on KEGG's reference pathway by orthology. The organism may not use every step.
Class: Metabolism > Metabolism of terpenoids and polyketides

C5 isoprenoid biosynthesis, non-mevalonate pathway (module M00096, partly present):
(1) D-Glyceraldehyde 3-phosphate + Pyruvate <=> 1-Deoxy-D-xylulose 5-phosphate. Pyruvate + D-Glyceraldehyde 3-phosphate <=> 1-Deoxy-D-xylulose 5-phosphate + CO2 (R05636, EC 2.2.1.7). Catalysed by 1-deoxy-D-xylulose-5-phosphate synthase: dxs (KSS96_25460).
(2) 1-Deoxy-D-xylulose 5-phosphate => 2-C-Methyl-D-erythritol 4-phosphate. 2-C-Methyl-D-erythritol 4-phosphate + NADP+ <=> 1-Deoxy-D-xylulose 5-phosphate + NADPH + H+ (R05688, EC 1.1.1.267). Catalysed by 1-deoxy-D-xylulose-5-phosphate reductoisomerase: ispC (KSS96_07190).
(3) 2-C-Methyl-D-erythritol 4-phosphate => 4-(Cytidine 5'-diphospho)-2-C-methyl-D-erythritol. 2-C-Methyl-D-erythritol 4-phosphate + CTP <=> 4-(Cytidine 5'-diphospho)-2-C-methyl-D-erythritol + Diphosphate (R05633, EC 2.7.7.60). Catalysed by 2-C-methyl-D-erythritol 4-phosphate cytidylyltransferase: ispD (KSS96_07270).
(4) 4-(Cytidine 5'-diphospho)-2-C-methyl-D-erythritol => 2-Phospho-4-(cytidine 5'-diphospho)-2-C-methyl-D-erythritol. 4-(Cytidine 5'-diphospho)-2-C-methyl-D-erythritol + ATP <=> 2-Phospho-4-(cytidine 5'-diphospho)-2-C-methyl-D-erythritol + ADP (R05634, EC 2.7.1.148). Catalysed by 4-diphosphocytidyl-2-C-methyl-D-erythritol kinase: ispE (KSS96_04470).
(5) 2-Phospho-4-(cytidine 5'-diphospho)-2-C-methyl-D-erythritol => 2-C-Methyl-D-erythritol 2,4-cyclodiphosphate. 2-Phospho-4-(cytidine 5'-diphospho)-2-C-methyl-D-erythritol <=> 2-C-Methyl-D-erythritol 2,4-cyclodiphosphate + CMP (R05637, EC 4.6.1.12). Catalysed by 2-C-methyl-D-erythritol 2,4-cyclodiphosphate synthase: ispF (KSS96_07290).
(6) 2-C-Methyl-D-erythritol 2,4-cyclodiphosphate => 1-Hydroxy-2-methyl-2-butenyl 4-diphosphate. 2-C-Methyl-D-erythritol 2,4-cyclodiphosphate + 2 Reduced ferredoxin <=> 1-Hydroxy-2-methyl-2-butenyl 4-diphosphate + H2O + 2 Oxidized ferredoxin (R08689, EC 1.17.7.1). Catalysed by (E)-4-hydroxy-3-methylbut-2-enyl-diphosphate synthase: ispG (KSS96_23495). Alternatively: 1-Hydroxy-2-methyl-2-butenyl 4-diphosphate + H2O + Oxidized flavodoxin <=> 2-C-Methyl-D-erythritol 2,4-cyclodiphosphate + Reduced flavodoxin (R10859, EC 1.17.7.3). Catalysed by (E)-4-hydroxy-3-methylbut-2-enyl-diphosphate synthase: ispG.
(7) 1-Hydroxy-2-methyl-2-butenyl 4-diphosphate => Isopentenyl diphosphate. 1-Hydroxy-2-methyl-2-butenyl 4-diphosphate + 2 Reduced ferredoxin + 2 H+ <=> Isopentenyl diphosphate + 2 Oxidized ferredoxin + H2O (R05884, EC 1.17.7.4). Catalysed by 4-hydroxy-3-methylbut-2-en-1-yl diphosphate reductase: ispH (KSS96_04660).
(8) Isopentenyl diphosphate <=> Dimethylallyl diphosphate. Reaction R01123. No gene is listed for this step.

C10-C20 isoprenoid biosynthesis, bacteria (module M00364, partly present):
(1) Dimethylallyl diphosphate + Isopentenyl diphosphate => Geranyl diphosphate. Dimethylallyl diphosphate + Isopentenyl diphosphate <=> Diphosphate + Geranyl diphosphate (R01658, EC 2.5.1.1). Catalysed by geranylgeranyl diphosphate synthase, type II: ispA (KSS96_25455).
(2) Geranyl diphosphate + Isopentenyl diphosphate => trans,trans-Farnesyl diphosphate. Geranyl diphosphate + Isopentenyl diphosphate <=> Diphosphate + trans,trans-Farnesyl diphosphate (R02003, EC 2.5.1.10). Catalysed by geranylgeranyl diphosphate synthase, type II: ispA.
(3) trans,trans-Farnesyl diphosphate + Isopentenyl diphosphate => Geranylgeranyl diphosphate. trans,trans-Farnesyl diphosphate + Isopentenyl diphosphate <=> Diphosphate + Geranylgeranyl diphosphate (R02061, EC 2.5.1.29). Catalysed by geranylgeranyl diphosphate synthase, type II: ispA.

Further reactions:
Acetyl-CoA <=> Acetoacetyl-CoA. 2 Acetyl-CoA <=> CoA + Acetoacetyl-CoA (R00238, EC 2.3.1.9). Catalysed by acetyl-CoA C-acetyltransferase: KSS96_21545, KSS96_04070, KSS96_10465, KSS96_11130, KSS96_13500, KSS96_15195, KSS96_11850.
trans-Anhydromevalonate 5-phosphate => Isopentenyl phosphate. trans-Anhydromevalonate 5-phosphate <=> Isopentenyl phosphate + CO2 (R12895, EC 4.1.1.126). Catalysed by flavin prenyltransferase: ubiX (KSS96_25350).
1-Hydroxy-2-methyl-2-butenyl 4-diphosphate => Dimethylallyl diphosphate. Dimethylallyl diphosphate + 2 Oxidized ferredoxin + H2O <=> 1-Hydroxy-2-methyl-2-butenyl 4-diphosphate + 2 Reduced ferredoxin + 2 H+ (R08210, EC 1.17.7.4). Catalysed by 4-hydroxy-3-methylbut-2-en-1-yl diphosphate reductase: ispH.
trans,trans-Farnesyl diphosphate => di-trans,poly-cis-Undecaprenyl diphosphate. trans,trans-Farnesyl diphosphate + 8 Isopentenyl diphosphate <=> di-trans,poly-cis-Undecaprenyl diphosphate + 8 Diphosphate (R06447, EC 2.5.1.31). Catalysed by undecaprenyl diphosphate synthase: uppS (KSS96_07180).
trans,trans-Farnesyl diphosphate => all-trans-Octaprenyl diphosphate. trans,trans-Farnesyl diphosphate + 5 Isopentenyl diphosphate <=> all-trans-Octaprenyl diphosphate + 5 Diphosphate (R09248, EC 2.5.1.90). Catalysed by octaprenyl-diphosphate synthase: KSS96_23935.
